Organism: Paraburkholderia lacunae. Proteins placed by automatic annotation (unreviewed entries).

Sub-pathway: XMP from IMP
Step 1 of 1: IMP dehydrogenase (EC 1.1.1.205). Genes: guaB (DLM46_13045, A0A370NA64)
  IMP + NAD(+) + H2O = XMP + NADH + H(+) [RHEA:11708]

Pathway: XMP biosynthesis via de novo pathway (purine metabolism) in Paraburkholderia lacunae.
